A KEGG organism pathway
Organism: Halomicrobium mukohataei (Prokaryotes > Archaea > Methanobacteriota > Halomicrobium)
The steps and any description are KEGG's general ones. This genome's genes are matched to them by orthology.

Genes:
  Hmuk_0514: RNA polymerase Rpb2 domain 6 [K03044; EC 2.7.7.6]
  Hmuk_0515: RNA polymerase beta subunit [K03045; EC 2.7.7.6]
  Hmuk_0513: DNA-directed RNA polymerase subunit A' [K03041; EC 2.7.7.6]
  Hmuk_0512: DNA-directed RNA polymerase, subunit A'' [K03042; EC 2.7.7.6]
  Hmuk_2592: RNA polymerase insert [K03047; EC 2.7.7.6]
  Hmuk_1961: RNA polymerase dimerisation [K03056; EC 2.7.7.6]
  Hmuk_0728: DNA-directed RNA polymerase [K03049; EC 2.7.7.6]
  Hmuk_2673: RNA polymerase Rpb4 [K03051; EC 2.7.7.6]
  Hmuk_0516: RNA polymerase Rpb5 [K03053; EC 2.7.7.6]
  Hmuk_2597: RNA polymerase Rpb6 [K03055; EC 2.7.7.6]
  Hmuk_2596: RNA polymerase, N/8 Kd subunit [K03058; EC 2.7.7.6]
  Hmuk_0013: RNA polymerase Rbp10 [K03059; EC 2.7.7.6]

The pathway described above: RNA polymerase - Halomicrobium mukohataei
KEGG pathway hmu03020
Class: Genetic Information Processing > Transcription
